# Protein biosynthesis > aminoacyl-tRNA synthetase activities > phenylalanine-tRNA ligase heterodimer > subunit beta

Organism: Vanilla planifolia
Source: MapMan bin assignment (PLAZA 5.0)

Genes assigned to this bin (5):
- HPP92_013144
- HPP92_013145
- HPP92_013183
- HPP92_012745
- HPP92_013146

Identifier: 17.2.16.2
Parent bin: Protein biosynthesis > aminoacyl-tRNA synthetase activities > phenylalanine-tRNA ligase heterodimer
